EMBL GEMs Chryseobacterium taihuense CGMCC 1 10941: Transport, Inner Membrane
Organism: Chryseobacterium taihuense CGMCC 1 10941
110 reactions and 25 genes.
The model file names no subsystems; reactions are grouped by the subsystem or pathway that their identifiers have in BiGG, VMH, KEGG or MetaCyc, so a group may be only a fragment of its pathway.

1. 1,2 diacylglycerol transport via flipping (periplasm to cytoplasm, n-C12:0) (12DGR120tipp)
   1,2-Diacyl-sn-glycerol (didodecanoyl, n-C12:0) [periplasm] → 1,2-Diacyl-sn-glycerol (didodecanoyl, n-C12:0) [cytosol]

2. 1,2 diacylglycerol transport via flipping (periplasm to cytoplasm, n-C14:0) (12DGR140tipp)
   1,2-Diacyl-sn-glycerol (ditetradecanoyl, n-C14:0) [periplasm] → 1,2-Diacyl-sn-glycerol (ditetradecanoyl, n-C14:0) [cytosol]

3. 1,2 diacylglycerol transport via flipping (periplasm to cytoplasm, n-C14:1) (12DGR141tipp)
   1,2-Diacyl-sn-glycerol (ditetradec-7-enoyl, n-C14:1) [periplasm] → 1,2-Diacyl-sn-glycerol (ditetradec-7-enoyl, n-C14:1) [cytosol]

4. 1,2 diacylglycerol transport via flipping (periplasm to cytoplasm, n-C16:0) (12DGR160tipp)
   1,2-Diacyl-sn-glycerol (dihexadecanoyl, n-C16:0) [periplasm] → 1,2-Diacyl-sn-glycerol (dihexadecanoyl, n-C16:0) [cytosol]

5. 1,2 diacylglycerol transport via flipping (periplasm to cytoplasm, n-C16:1) (12DGR161tipp)
   1,2-Diacyl-sn-glycerol (dihexadec-9-enoyl, n-C16:1) [periplasm] → 1,2-Diacyl-sn-glycerol (dihexadec-9-enoyl, n-C16:1) [cytosol]

6. 1,2 diacylglycerol transport via flipping (periplasm to cytoplasm, n-C18:0) (12DGR180tipp)
   1,2-Diacyl-sn-glycerol (dioctadecanoyl, n-C18:0) [periplasm] → 1,2-Diacyl-sn-glycerol (dioctadecanoyl, n-C18:0) [cytosol]

7. 1,2 diacylglycerol transport via flipping (periplasm to cytoplasm, n-C18:1) (12DGR181tipp)
   1,2-Diacyl-sn-glycerol (dioctadec-11-enoyl, n-C18:1) [periplasm] → 1,2-Diacyl-sn-glycerol (dioctadec-11-enoyl, n-C18:1) [cytosol]

8. 1,4-alpha-D-glucan transport via ABC system (periplasm) (14GLUCANabcpp)
   ATP [cytosol] + H2O [cytosol] + 1,4-alpha-D-glucan [periplasm] → 1,4-alpha-D-glucan [cytosol] + ADP [cytosol] + H+ [cytosol] + Phosphate [cytosol]

9. 2-Acyl-sn-glycero-3-phosphoethanolamine (n-C14:0) transporter via facilitated diffusion (periplasm) (2AGPE140tipp)
   2-Acyl-sn-glycero-3-phosphoethanolamine (n-C14:0) [periplasm] → 2-Acyl-sn-glycero-3-phosphoethanolamine (n-C14:0) [cytosol]

10. 2-Acyl-sn-glycero-3-phosphoethanolamine (n-C14:1) transporter via facilitated diffusion (periplasm) (2AGPE141tipp)
   2-Acyl-sn-glycero-3-phosphoethanolamine (n-C14:1) [periplasm] → 2-Acyl-sn-glycero-3-phosphoethanolamine (n-C14:1) [cytosol]

11. 2-Acyl-sn-glycero-3-phosphoethanolamine (n-C18:0) transporter via facilitated diffusion (periplasm) (2AGPE180tipp)
   2-Acyl-sn-glycero-3-phosphoethanolamine (n-C18:0) [periplasm] → 2-Acyl-sn-glycero-3-phosphoethanolamine (n-C18:0) [cytosol]

12. 2-Acyl-sn-glycero-3-phosphoethanolamine (n-C18:1) transporter via facilitated diffusion (periplasm) (2AGPE181tipp)
   2-Acyl-sn-glycero-3-phosphoethanolamine (n-C18:1) [periplasm] → 2-Acyl-sn-glycero-3-phosphoethanolamine (n-C18:1) [cytosol]

13. 2-Acyl-sn-glycero-3-phosphoglycerol (n-C14:1) transporter via facilitated diffusion (periplasm) (2AGPG141tipp)
   2-Acyl-sn-glycero-3-phosphoglycerol (n-C14:1) [periplasm] → 2-Acyl-sn-glycero-3-phosphoglycerol (n-C14:1) [cytosol]

14. 2-Acyl-sn-glycero-3-phosphoglycerol (n-C16:0) transporter via facilitated diffusion (periplasm) (2AGPG160tipp)
   2-Acyl-sn-glycero-3-phosphoglycerol (n-C16:0) [periplasm] → 2-Acyl-sn-glycero-3-phosphoglycerol (n-C16:0) [cytosol]

15. 2-Acyl-sn-glycero-3-phosphoglycerol (n-C18:0) transporter via facilitated diffusion (periplasm) (2AGPG180tipp)
   2-Acyl-sn-glycero-3-phosphoglycerol (n-C18:0) [periplasm] → 2-Acyl-sn-glycero-3-phosphoglycerol (n-C18:0) [cytosol]

16. 2-oxobutanoate transport out via proton symport (periplasm) (2OBUTt2ipp)
   2-Oxobutanoate [cytosol] + H+ [cytosol] → H+ [periplasm] + 2-Oxobutanoate [periplasm]

17. 3OXOADPt LPAREN pp RPAREN (3OXOADPt_pp)
   H+ [periplasm] + 3-Oxoadipate [periplasm] ⇌ H+ [cytosol] + 3-Oxoadipate [cytosol]
   Genes: WP_089741357.1

18. 4 hydroxyphenylacetate transport in via proton symport periplasm (4HOXPACt2pp)
   H+ [periplasm] + 4-Hydroxyphenylacetate [periplasm] → H+ [cytosol] + 4-Hydroxyphenylacetate [cytosol]

19. Acetate reversible transport via proton symport (periplasm) (ACt2rpp)
   Acetate [periplasm] + H+ [periplasm] ⇌ Acetate [cytosol] + H+ [cytosol]
   Genes: WP_089742863.1

20. Adenosine transport in via proton symport (periplasm) (ADNt2pp)
   Adenosine [periplasm] + H+ [periplasm] ⇌ Adenosine [cytosol] + H+ [cytosol]
   Genes: WP_089744386.1

21. Arsenite transporter via sodium antiport (periplasm) (ASO3t4pp)
   Arsenite [cytosol] + Sodium [periplasm] → Sodium [cytosol] + Arsenite [periplasm]
   Genes: WP_089745709.1

22. Aspartate transport via proton symport (2 H) (periplasm) (ASPt2_2pp)
   L-Aspartate [periplasm] + 2 H+ [periplasm] → L-Aspartate [cytosol] + 2 H+ [cytosol]
   Genes: WP_089742863.1

23. L-aspartate transport in via proton symport (periplasm) (ASPt2pp)
   L-Aspartate [periplasm] + H+ [periplasm] → L-Aspartate [cytosol] + H+ [cytosol]
   Genes: WP_089742374.1

24. Butyrate transport via proton symport, reversible (periplasm) (BUTt2rpp)
   Butyrate (n-C4:0) [periplasm] + H+ [periplasm] ⇌ Butyrate (n-C4:0) [cytosol] + H+ [cytosol]

25. Benzoate transport in via proton symport (periplasm) (BZt1pp)
   H+ [periplasm] + Benzoate [periplasm] → H+ [cytosol] + Benzoate [cytosol]
   Genes: WP_089742863.1

26. Choline transport via proton symport (periplasm) (CHLt2pp)
   Choline [periplasm] + H+ [periplasm] → Choline [cytosol] + H+ [cytosol]
   Genes: WP_089741147.1

27. CO2 transporter via diffusion (periplasm) (CO2tpp)
   CO2 [periplasm] ⇌ CO2 [cytosol]
   Genes: none (spontaneous)

28. L-carnitine outward transport (H+ antiport) (CRNt2rpp)
   L-Carnitine [periplasm] + H+ [periplasm] ⇌ L-Carnitine [cytosol] + H+ [cytosol]
   Genes: WP_089741357.1

29. Cytidine transport in via proton symport (periplasm) (CYTDt2pp)
   Cytidine [periplasm] + H+ [periplasm] ⇌ Cytidine [cytosol] + H+ [cytosol]
   Genes: WP_089744386.1

30. Deoxyadenosine transport in via proton symport (periplasm) (DADNt2pp)
   Deoxyadenosine [periplasm] + H+ [periplasm] → Deoxyadenosine [cytosol] + H+ [cytosol]
   Genes: WP_089744386.1

31. D-arabinose transport via proton symport (periplasm) (DARBt2rpp)
   H+ [periplasm] + D Arabinose [periplasm] → H+ [cytosol] + D Arabinose [cytosol]

32. Deoxycytidine transport in via proton symport (periplasm) (DCYTt2pp)
   Deoxycytidine [periplasm] + H+ [periplasm] → Deoxycytidine [cytosol] + H+ [cytosol]
   Genes: WP_089744386.1

33. Deoxyguanosine transport in via proton symport (periplasm) (DGSNt2pp)
   Deoxyguanosine [periplasm] + H+ [periplasm] → Deoxyguanosine [cytosol] + H+ [cytosol]
   Genes: WP_089744386.1

34. Deoxyinosine transport in via proton symport (periplasm) (DINSt2pp)
   Deoxyinosine [periplasm] + H+ [periplasm] → Deoxyinosine [cytosol] + H+ [cytosol]
   Genes: WP_089744386.1

35. Deoxyuridine transport in via proton symport (periplasm) (DURIt2pp)
   Deoxyuridine [periplasm] + H+ [periplasm] → Deoxyuridine [cytosol] + H+ [cytosol]
   Genes: WP_089744386.1

36. Ethanol reversible transport via diffusion (periplasm) (ETOHtrpp)
   Ethanol [periplasm] ⇌ Ethanol [cytosol]
   Genes: none (spontaneous)

37. Fatty-acid--CoA ligase (isobutanoate transport via vectoral Co-A coupling) (FACOAL40It2pp)
   ATP [cytosol] + CoA [cytosol] + H+ [periplasm] + Isobutyrate [periplasm] → AMP [cytosol] + H+ [cytosol] + Diphosphate [cytosol] + Isobutyryl-CoA [cytosol]

38. Formaldehyde transport via diffusion (periplasm) (FALDtpp)
   Formaldehyde [periplasm] ⇌ Formaldehyde [cytosol]
   Genes: none (spontaneous)

39. Iron (II) transport via ABC system (GTP) (periplasm) (FE2Gabcpp)
   GTP [cytosol] + H2O [cytosol] + Fe2+ [periplasm] → Fe2+ [cytosol] + GDP [cytosol] + H+ [cytosol] + Phosphate [cytosol]
   Genes: WP_089745267.1

40. Iron (III) transport via ABC system (GTP) (periplasm) (FE3Gabcpp)
   GTP [cytosol] + H2O [cytosol] + Fe3+ [periplasm] → Fe3+ [cytosol] + GDP [cytosol] + H+ [cytosol] + Phosphate [cytosol]
   Genes: WP_089745267.1

41. Formate transport via diffusion (cytoplasm to periplasm) (FORtppi)
   Formate [cytosol] → Formate [periplasm]

42. Fumarate transport via proton symport (2 H) (periplasm) (FUMt2_2pp)
   Fumarate [periplasm] + 2 H+ [periplasm] → Fumarate [cytosol] + 2 H+ [cytosol]
   Genes: WP_089742863.1

43. D-glucuronate transport via proton symport, reversible (periplasm) (GLCURt2rpp)
   D-Glucuronate [periplasm] + H+ [periplasm] ⇌ D-Glucuronate [cytosol] + H+ [cytosol]

44. L-glutamate transport via proton symport, reversible (periplasm) (GLUt2rpp)
   L-Glutamate [periplasm] + H+ [periplasm] ⇌ L-Glutamate [cytosol] + H+ [cytosol]
   Genes: WP_089742374.1

45. Glycerol transport via channel (periplasm) (GLYCtpp)
   Glycerol [cytosol] ⇌ Glycerol [periplasm]
   Genes: none (spontaneous)

46. Guanosine transport in via proton symport (periplasm) (GSNt2pp)
   Guanosine [periplasm] + H+ [periplasm] → Guanosine [cytosol] + H+ [cytosol]
   Genes: WP_089744386.1

47. Guanine transport via diffusion (periplasm) (GUAtpp)
   Guanine [periplasm] ⇌ Guanine [cytosol]

48. Bicarbonate transport (Na/HCO3 cotransport periplasme) (H2CO3_NAt_syn)
   Sodium [periplasm] + Bicarbonate [periplasm] → Bicarbonate [cytosol] + Sodium [cytosol]
   Genes: WP_089743604.1

49. H2O transport via diffusion (periplasm) (H2Otpp)
   H2O [periplasm] ⇌ H2O [cytosol]
   Genes: WP_089743280.1 (can also be spontaneous)

50. Hydrogen transport diffusion (periplasm) (H2tpp)
   H2 [periplasm] ⇌ H2 [cytosol]
   Genes: none (spontaneous)

51. L-isoleucine reversible transport via proton symport (periplasm) (ILEt2rpp)
   H+ [periplasm] + L-Isoleucine [periplasm] ⇌ H+ [cytosol] + L-Isoleucine [cytosol]

52. Na+/myo-inositol symporter (periplasm) (INOSTt4pp)
   Myo-Inositol [periplasm] + Sodium [periplasm] → Myo-Inositol [cytosol] + Sodium [cytosol]
   Genes: WP_089745603.1

53. Inosine transport in via proton symport (periplasm) (INSt2pp)
   H+ [periplasm] + Inosine [periplasm] ⇌ H+ [cytosol] + Inosine [cytosol]
   Genes: WP_089744386.1

54. KDO(2)-lipid IV A transport via ABC system (periplasm) (K2L4Aabcpp)
   ATP [cytosol] + H2O [cytosol] + KDO(2)-lipid IV(A) [cytosol] → ADP [cytosol] + H+ [cytosol] + Phosphate [cytosol] + KDO(2)-lipid IV(A) [periplasm]
   Genes: WP_089741688.1 or WP_089745835.1

55. L-alanyl-L-glutamate transport in via proton symport (periplasm) (LALALGLUtpp)
   L-alanine-L-glutamate [periplasm] + H+ [periplasm] → L-alanine-L-glutamate [cytosol] + H+ [cytosol]
   Genes: WP_089745021.1 or WP_089745023.1

56. L-leucine reversible transport via proton symport (periplasm) (LEUt2rpp)
   H+ [periplasm] + L-Leucine [periplasm] ⇌ H+ [cytosol] + L-Leucine [cytosol]

57. D-Malate transport via proton symport (2 H) (periplasm) (MALDt2_2pp)
   2 H+ [periplasm] + D-Malate [periplasm] → 2 H+ [cytosol] + D-Malate [cytosol]
   Genes: WP_089742863.1

58. Malate transport via proton symport (2 H) (periplasm) (MALt2_2pp)
   2 H+ [periplasm] + L-Malate [periplasm] → 2 H+ [cytosol] + L-Malate [cytosol]
   Genes: WP_089742863.1

59. Methanol reversible transport via diffusion (periplasm) (MEOHtrpp)
   Methanol [periplasm] ⇌ Methanol [cytosol]
   Genes: none (spontaneous)

60. Nickel transport out via antiport (periplasm) (NI2t4pp)
   Nickel [cytosol] + H+ [periplasm] + Potassium [periplasm] → H+ [cytosol] + Potassium [cytosol] + Nickel [periplasm]

61. NMN permease (periplasm) (NMNPtpp)
   NMN [periplasm] → NMN [cytosol]
   Genes: WP_089741039.1 or WP_089741306.1

62. Oxaloacetate transport via proton symport 2 H  periplasm (OAAt2_2pp)
   2 H+ [periplasm] + Oxaloacetate [periplasm] → 2 H+ [cytosol] + Oxaloacetate [cytosol]
   Genes: WP_089742863.1

63. Orotate transport via proton symport (2 H) (periplasm) (OROTt2_2pp)
   2 H+ [periplasm] + Orotate [periplasm] → 2 H+ [cytosol] + Orotate [cytosol]
   Genes: WP_089742863.1

64. Phosphatidate transport via ABC system (n-C12:0, periplasm) (PA120abcpp)
   ATP [cytosol] + H2O [cytosol] + 1,2-didodecanoyl-sn-glycerol 3-phosphate [cytosol] → ADP [cytosol] + H+ [cytosol] + Phosphate [cytosol] + 1,2-didodecanoyl-sn-glycerol 3-phosphate [periplasm]
   Genes: WP_089741688.1 or WP_089745835.1

65. Phosphatidate transport via ABC system (n-C14:0, periplasm) (PA140abcpp)
   ATP [cytosol] + H2O [cytosol] + 1,2-ditetradecanoyl-sn-glycerol 3-phosphate [cytosol] → ADP [cytosol] + H+ [cytosol] + Phosphate [cytosol] + 1,2-ditetradecanoyl-sn-glycerol 3-phosphate [periplasm]
   Genes: WP_089741688.1 or WP_089745835.1

66. Phosphatidate transport via ABC system (n-C14:1, periplasm) (PA141abcpp)
   ATP [cytosol] + H2O [cytosol] + 1,2-ditetradec-7-enoyl-sn-glycerol 3-phosphate [cytosol] → ADP [cytosol] + H+ [cytosol] + Phosphate [cytosol] + 1,2-ditetradec-7-enoyl-sn-glycerol 3-phosphate [periplasm]
   Genes: WP_089741688.1 or WP_089745835.1

67. Phosphatidate transport via ABC system (n-C16:0, periplasm) (PA160abcpp)
   ATP [cytosol] + H2O [cytosol] + 1,2-dihexadecanoyl-sn-glycerol 3-phosphate [cytosol] → ADP [cytosol] + H+ [cytosol] + Phosphate [cytosol] + 1,2-dihexadecanoyl-sn-glycerol 3-phosphate [periplasm]
   Genes: WP_089741688.1 or WP_089745835.1

68. Phosphatidate transport via ABC system (n-C16:1, periplasm) (PA161abcpp)
   ATP [cytosol] + H2O [cytosol] + 1,2-dihexadec-9-enoyl-sn-glycerol 3-phosphate [cytosol] → ADP [cytosol] + H+ [cytosol] + Phosphate [cytosol] + 1,2-dihexadec-9-enoyl-sn-glycerol 3-phosphate [periplasm]
   Genes: WP_089741688.1 or WP_089745835.1

69. Phosphatidate transport via ABC system (n-C18:0, periplasm) (PA180abcpp)
   ATP [cytosol] + H2O [cytosol] + 1,2-dioctadecanoyl-sn-glycerol 3-phosphate [cytosol] → ADP [cytosol] + H+ [cytosol] + Phosphate [cytosol] + 1,2-dioctadecanoyl-sn-glycerol 3-phosphate [periplasm]
   Genes: WP_089741688.1 or WP_089745835.1

70. Phosphatidate transport via ABC system (n-C18:1, periplasm) (PA181abcpp)
   ATP [cytosol] + H2O [cytosol] + 1,2-dioctadec-11-enoyl-sn-glycerol 3-phosphate [cytosol] → ADP [cytosol] + H+ [cytosol] + Phosphate [cytosol] + 1,2-dioctadec-11-enoyl-sn-glycerol 3-phosphate [periplasm]
   Genes: WP_089741688.1 or WP_089745835.1

71. Phosphatidylethanolamine transport via ABC system (n-C12:0, periplasm) (PE120abcpp)
   ATP [cytosol] + H2O [cytosol] + Phosphatidylethanolamine (didodecanoyl, n-C12:0) [cytosol] → ADP [cytosol] + H+ [cytosol] + Phosphate [cytosol] + Phosphatidylethanolamine (didodecanoyl, n-C12:0) [periplasm]
   Genes: WP_089741688.1 or WP_089745835.1

72. Phosphatidylethanolamine transport via ABC system (n-C14:0, periplasm) (PE140abcpp)
   ATP [cytosol] + H2O [cytosol] + Phosphatidylethanolamine (ditetradecanoyl, n-C14:0) [cytosol] → ADP [cytosol] + H+ [cytosol] + Phosphate [cytosol] + Phosphatidylethanolamine (ditetradecanoyl, n-C14:0) [periplasm]
   Genes: WP_089741688.1 or WP_089745835.1

73. Phosphatidylethanolamine transport via ABC system (n-C14:1, periplasm) (PE141abcpp)
   ATP [cytosol] + H2O [cytosol] + Phosphatidylethanolamine (ditetradec-7-enoyl, n-C14:1) [cytosol] → ADP [cytosol] + H+ [cytosol] + Phosphate [cytosol] + Phosphatidylethanolamine (ditetradec-7-enoyl, n-C14:1) [periplasm]
   Genes: WP_089741688.1 or WP_089745835.1

74. Phosphatidylethanolamine transport via ABC system (n-C16:0, periplasm) (PE160abcpp)
   ATP [cytosol] + H2O [cytosol] + Phosphatidylethanolamine (dihexadecanoyl, n-C16:0) [cytosol] → ADP [cytosol] + H+ [cytosol] + Phosphate [cytosol] + Phosphatidylethanolamine (dihexadecanoyl, n-C16:0) [periplasm]
   Genes: WP_089741688.1 or WP_089745835.1

75. Phosphatidylethanolamine transport via ABC system (n-C16:1, periplasm) (PE161abcpp)
   ATP [cytosol] + H2O [cytosol] + Phosphatidylethanolamine (dihexadec-9enoyl, n-C16:1) [cytosol] → ADP [cytosol] + H+ [cytosol] + Phosphate [cytosol] + Phosphatidylethanolamine (dihexadec-9enoyl, n-C16:1) [periplasm]
   Genes: WP_089741688.1 or WP_089745835.1

76. Phosphatidylethanolamine transport via ABC system (n-C18:0, periplasm) (PE180abcpp)
   ATP [cytosol] + H2O [cytosol] + Phosphatidylethanolamine (dioctadecanoyl, n-C18:0) [cytosol] → ADP [cytosol] + H+ [cytosol] + Phosphate [cytosol] + Phosphatidylethanolamine (dioctadecanoyl, n-C18:0) [periplasm]
   Genes: WP_089741688.1 or WP_089745835.1

77. Phosphatidylethanolamine transport via ABC system (n-C18:1, periplasm) (PE181abcpp)
   ATP [cytosol] + H2O [cytosol] + Phosphatidylethanolamine (dioctadec-11-enoyl, n-C18:1) [cytosol] → ADP [cytosol] + H+ [cytosol] + Phosphate [cytosol] + Phosphatidylethanolamine (dioctadec-11-enoyl, n-C18:1) [periplasm]
   Genes: WP_089741688.1 or WP_089745835.1

78. Phosphatidylglycerol transport via ABC system (n-C12:0, periplasm) (PG120abcpp)
   ATP [cytosol] + H2O [cytosol] + Phosphatidylglycerol (didodecanoyl, n-C12:0) [cytosol] → ADP [cytosol] + H+ [cytosol] + Phosphate [cytosol] + Phosphatidylglycerol (didodecanoyl, n-C12:0) [periplasm]
   Genes: WP_089741688.1 or WP_089745835.1

79. Phosphatidylglycerol transport via ABC system (n-C14:0, periplasm) (PG140abcpp)
   ATP [cytosol] + H2O [cytosol] + Phosphatidylglycerol (ditetradecanoyl, n-C14:0) [cytosol] → ADP [cytosol] + H+ [cytosol] + Phosphate [cytosol] + Phosphatidylglycerol (ditetradecanoyl, n-C14:0) [periplasm]
   Genes: WP_089741688.1 or WP_089745835.1

80. Phosphatidylglycerol transport via ABC system (n-C14:1, periplasm) (PG141abcpp)
   ATP [cytosol] + H2O [cytosol] + Phosphatidylglycerol (ditetradec-7-enoyl, n-C14:1) [cytosol] → ADP [cytosol] + H+ [cytosol] + Phosphate [cytosol] + Phosphatidylglycerol (ditetradec-7-enoyl, n-C14:1) [periplasm]
   Genes: WP_089741688.1 or WP_089745835.1

81. Phosphatidylglycerol transport via ABC system (n-C16:0, periplasm) (PG160abcpp)
   ATP [cytosol] + H2O [cytosol] + Phosphatidylglycerol (dihexadecanoyl, n-C16:0) [cytosol] → ADP [cytosol] + H+ [cytosol] + Phosphate [cytosol] + Phosphatidylglycerol (dihexadecanoyl, n-C16:0) [periplasm]
   Genes: WP_089741688.1 or WP_089745835.1

82. Phosphatidylglycerol transport via ABC system (n-C16:1, periplasm) (PG161abcpp)
   ATP [cytosol] + H2O [cytosol] + Phosphatidylglycerol (dihexadec-9-enoyl, n-C16:1) [cytosol] → ADP [cytosol] + H+ [cytosol] + Phosphate [cytosol] + Phosphatidylglycerol (dihexadec-9-enoyl, n-C16:1) [periplasm]
   Genes: WP_089741688.1 or WP_089745835.1

83. Phosphatidylglycerol transport via ABC system (n-C18:0, periplasm) (PG180abcpp)
   ATP [cytosol] + H2O [cytosol] + Phosphatidylglycerol (dioctadecanoyl, n-C18:0) [cytosol] → ADP [cytosol] + H+ [cytosol] + Phosphate [cytosol] + Phosphatidylglycerol (dioctadecanoyl, n-C18:0) [periplasm]
   Genes: WP_089741688.1 or WP_089745835.1

84. Phosphatidylglycerol transport via ABC system (n-C18:1, periplasm) (PG181abcpp)
   ATP [cytosol] + H2O [cytosol] + Phosphatidylglycerol (dioctadec-11-enoyl, n-C18:1) [cytosol] → ADP [cytosol] + H+ [cytosol] + Phosphate [cytosol] + Phosphatidylglycerol (dioctadec-11-enoyl, n-C18:1) [periplasm]
   Genes: WP_089741688.1 or WP_089745835.1

85. Protoheme transport via ABC system (periplasm) (PHEMEabcpp), EC 3.6.3.41
   ATP [cytosol] + H2O [cytosol] + Protoheme [cytosol] → ADP [cytosol] + H+ [cytosol] + Phosphate [cytosol] + Protoheme [periplasm]
   Genes: WP_089741315.1 and WP_089741670.1 and WP_089744236.1

86. Inorganic diphosphatase (one proton translocation) (periplasm) (PPA_1pp), EC 3.6.1.1
   H2O [cytosol] + Diphosphate [cytosol] → 2 Phosphate [cytosol] + H+ [periplasm]
   Genes: WP_089741256.1

87. H+/Propionate symporter (periplasm) (PPAt2pp)
   H+ [periplasm] + Propionate (n-C3:0) [periplasm] → H+ [cytosol] + Propionate (n-C3:0) [cytosol]

88. L-Prolinylglycine (Pro-Gly) transport via ABC system (periplasm) (PROGLYabcpp)
   ATP [cytosol] + H2O [cytosol] + L-Prolinylglycine [periplasm] → ADP [cytosol] + H+ [cytosol] + Phosphate [cytosol] + L-Prolinylglycine [cytosol]

89. L-proline reversible transport via proton symport (periplasm) (PROt2rpp)
   H+ [periplasm] + L-Proline [periplasm] ⇌ H+ [cytosol] + L-Proline [cytosol]
   Genes: WP_089741357.1

90. Na+/Proline-L symporter (periplasm) (PROt4pp)
   Sodium [periplasm] + L-Proline [periplasm] → Sodium [cytosol] + L-Proline [cytosol]

91. Putrescine transport via ABC system (periplasm) (PTRCabcpp), EC 3.6.3.31
   ATP [cytosol] + H2O [cytosol] + Putrescine [periplasm] → ADP [cytosol] + H+ [cytosol] + Phosphate [cytosol] + Putrescine [cytosol]
   Genes: WP_089745189.1

92. Pyruvate reversible transport via proton symport (periplasm) (PYRt2rpp)
   H+ [periplasm] + Pyruvate [periplasm] ⇌ H+ [cytosol] + Pyruvate [cytosol]

93. D-ribose transport via ABC system (periplasm) (RIBabcpp), EC 3.6.3.17
   ATP [cytosol] + H2O [cytosol] + D-Ribose [periplasm] → ADP [cytosol] + H+ [cytosol] + Phosphate [cytosol] + D-Ribose [cytosol]
   Genes: WP_089744411.1

94. Salmochelin S4 transport via ABC system periplasm (SALCHS4abcpp)
   ATP [cytosol] + H2O [cytosol] + Salmochelin-S4 [cytosol] → ADP [cytosol] + H+ [cytosol] + Phosphate [cytosol] + Salmochelin-S4 [periplasm]
   Genes: WP_089742406.1

95. Shikimate transport in via proton symport (periplasm) (SKMt2pp)
   H+ [periplasm] + Shikimate [periplasm] → H+ [cytosol] + Shikimate [cytosol]
   Genes: WP_089741357.1

96. D Tartrate facilitated transport periplasm (TARTRDtpp)
   D-tartrate [periplasm] ⇌ D-tartrate [cytosol]

97. Thymidine transport in via proton symport (periplasm) (THMDt2pp)
   H+ [periplasm] + Thymidine [periplasm] ⇌ H+ [cytosol] + Thymidine [cytosol]
   Genes: WP_089744386.1

98. Toluene transport via diffusion (TOLtpp)
   Toluene [periplasm] ⇌ Toluene [cytosol]

99. UHBZ1t LPAREN pp RPAREN (UHBZ1t_pp)
   H+ [periplasm] + 4-Hydroxybenzoate [periplasm] ⇌ 4-Hydroxybenzoate [cytosol] + H+ [cytosol]

100. Uridine transport in via proton symport (periplasm) (URIt2pp)
   H+ [periplasm] + Uridine [periplasm] ⇌ H+ [cytosol] + Uridine [cytosol]
   Genes: WP_089744386.1

101. L-valine reversible transport via proton symport (periplasm) (VALt2rpp)
   H+ [periplasm] + L-Valine [periplasm] ⇌ H+ [cytosol] + L-Valine [cytosol]

102. Xanthosine transport via proton symport (periplasm) (XTSNt2rpp)
   H+ [periplasm] + Xanthosine [periplasm] ⇌ H+ [cytosol] + Xanthosine [cytosol]
   Genes: WP_089744386.1

103. Arsenate reversible transport via symport (periplasm) (ASO4rt2rpp)
   H+ [periplasm] + Arsenate [periplasm] ⇌ Arsenate [cytosol] + H+ [cytosol]
   Genes: WP_089745642.1

104. Arsenate transporter via sodium antiport (periplasm) (ASO4t4pp)
   Arsenate [cytosol] + Sodium [periplasm] → Sodium [cytosol] + Arsenate [periplasm]
   Genes: WP_089745709.1

105. D-carnitine outward transport (H+ antiport) (CRNDt2rpp)
   D-Carnitine [periplasm] + H+ [periplasm] ⇌ D-Carnitine [cytosol] + H+ [cytosol]
   Genes: WP_089741357.1

106. L-carnitine/D-carnitine antiporter (periplasm) (CRNt8pp)
   D-Carnitine [cytosol] + L-Carnitine [periplasm] → L-Carnitine [cytosol] + D-Carnitine [periplasm]

107. L-cysteine uptake via ABC system (periplasm) (CYSabcpp), EC 3.6.3.21
   ATP [cytosol] + H2O [cytosol] + L-Cysteine [periplasm] → ADP [cytosol] + L-Cysteine [cytosol] + H+ [cytosol] + Phosphate [cytosol]

108. L-cysteine export via facilitated transport (CYStpp)
   L-Cysteine [cytosol] → L-Cysteine [periplasm]
   Genes: WP_089743447.1

109. Succinate transport via proton symport (2 H) (periplasm) (SUCCt2_2pp)
   2 H+ [periplasm] + Succinate [periplasm] → 2 H+ [cytosol] + Succinate [cytosol]
   Genes: WP_089742863.1

110. Succinate transport out via proton antiport (periplasm) (SUCCt3pp)
   Succinate [cytosol] + H+ [periplasm] → H+ [cytosol] + Succinate [periplasm]